Pathway: Various types of N-glycan biosynthesis - Macaca fascicularis (crab-eating macaque)
KEGG pathway mcf00513
Organism: Macaca fascicularis (crab-eating macaque) (Eukaryotes > Animals > Mammals > Primates)
The steps and any description are KEGG's general ones. This genome's genes are matched to them by orthology.
Class: Metabolism > Glycan biosynthesis and metabolism

Reactions
(Glc)3 (GlcNAc)2 (Man)9 (PP-Dol)1 + Protein asparagine => Dolichyl diphosphate + (Glc)3 (GlcNAc)2 (Man)9 (Asn)1. Protein asparagine + G00008 <=> Dolichyl diphosphate + G00009 (R05976, EC 2.4.99.18). Catalysed by dolichyl-diphosphooligosaccharide---protein glycosyltransferase subunit 4: OST4 (102134364), 135972042; dolichyl-diphosphooligosaccharide---protein glycosyltransferase: STT3B (101864904), STT3A (102135340), 123567498; dolichyl-diphosphooligosaccharide---protein glycosyltransferase subunit 1 (ribophorin I): RPN1 (101925832); dolichyl-diphosphooligosaccharide---protein glycosyltransferase subunit 2 (ribophorin II): RPN2 (102144630); dolichyl-diphosphooligosaccharide---protein glycosyltransferase subunit DAD1/OST2: DAD1 (102127546); dolichyl-diphosphooligosaccharide---protein glycosyltransferase subunit DDOST/WBP1: DDOST (102123718); dolichyl-diphosphooligosaccharide---protein glycosyltransferase subunit MAGT1/TUSC3: MAGT1 (102123533), TUSC3 (102133600); oligosaccharyltransferase complex subunit OSTC: OSTC (102142506); transmembrane protein 258: TMEM258 (102119627), 102131576; dolichyl-diphosphooligosaccharide--protein glycosyltransferase subunit KCP2: KRTCAP2 (102129116).
(GlcNAc)2 (Man)9 (Asn)1 => (GlcNAc)2 (Man)8 (Asn)1. H2O + G00011 <=> D-Mannose + G10694 (R06722, EC 3.2.1.209). Catalysed by endoplasmic reticulum Man9GlcNAc2 1,2-alpha-mannosidase: MAN1B1 (101867098).
(GlcNAc)2 (Man)8 (Asn)1 => (GlcNAc)2 (Man)5 (Asn)1. G10694 + 3 H2O <=> G00012 + 3 D-Mannose (R12479, EC 3.2.1.113). Catalysed by mannosyl-oligosaccharide alpha-1,2-mannosidase: MAN1A2 (102116178), MAN1C1 (102133475), MAN1A1 (102134558).
(GlcNAc)2 (Man)5 (Asn)1 => (GlcNAc)3 (Man)5 (Asn)1. UDP-N-acetyl-D-glucosamine + G00012 <=> UDP + G00013 (R05983, EC 2.4.1.101). Catalysed by alpha-1,3-mannosyl-glycoprotein beta-1,2-N-acetylglucosaminyltransferase: MGAT1 (102123962).
(GlcNAc)3 (Man)5 (Asn)1 => (GlcNAc)3 (Man)3 (Asn)1. G00013 + 2 H2O <=> G00014 + 2 alpha-D-Mannose (R05984, EC 3.2.1.114). Catalysed by alpha-mannosidase II: MAN2A1 (101865831), MAN2A2 (102118107).
(GlcNAc)3 (Man)3 (Asn)1 => (GlcNAc)4 (Man)3 (Asn)1. UDP-N-acetyl-D-glucosamine + G00014 <=> UDP + G00015 (R05985, EC 2.4.1.143). Catalysed by alpha-1,6-mannosyl-glycoprotein beta-1,2-N-acetylglucosaminyltransferase: MGAT2 (101866719).
(GlcNAc)4 (Man)3 (Asn)1 => Core fucose. GDP-L-fucose + G00015 <=> GDP + Core fucose (R05988, EC 2.4.1.68). Catalysed by glycoprotein 6-alpha-L-fucosyltransferase: FUT8 (101865484).
Core fucose => (Gal)2 (GlcNAc)4 (LFuc)1 (Man)3 (Asn)1. 2 UDP-D-galactose + Core fucose <=> 2 UDP + G00017 (R05989, EC 2.4.1.38). Catalysed by beta-1,4-galactosyltransferase 1: B4GALT1 (102131044); beta-1,4-galactosyltransferase 2: B4GALT2 (135966144); beta-1,4-galactosyltransferase 3: B4GALT3 (102123574).
(GlcNAc)3 (Man)3 (Asn)1 => (GlcNAc)3 (LFuc)1 (Man)3 (Asn)1. GDP-L-fucose + G00014 <=> GDP + G10770 (R09319, EC 2.4.1.68). Catalysed by glycoprotein 6-alpha-L-fucosyltransferase: FUT8.
(Gal)1 (GlcNAc)3 (LFuc)1 (Man)3 (Asn)1 => (Gal)1 (GlcNAc)2 (LFuc)1 (Man)3 (Asn)1. G13057 + H2O <=> N-Acetyl-D-glucosamine + G13058 (R09323, EC 3.2.1.52). Catalysed by hexosaminidase: HEXD (102127203).
UDP-N-acetyl-D-glucosamine + N-Acetyl-D-glucosaminyldiphosphodolichol <=> UDP + N,N'-Chitobiosyldiphosphodolichol (R05970, EC 2.4.1.141). Catalysed by beta-1,4-N-acetylglucosaminyltransferase: ALG13 (102144424); beta-1,4-N-acetylglucosaminyltransferase: ALG14 (102126813).
GDP-D-mannose + N,N'-Chitobiosyldiphosphodolichol <=> GDP + G00003 (R05972, EC 2.4.1.142). Catalysed by beta-1,4-mannosyltransferase: ALG1 (101865928).
GDP-D-mannose + G00003 <=> GDP + G00004 (R05973, EC 2.4.1.132). Catalysed by alpha-1,3/alpha-1,6-mannosyltransferase: ALG2 (102146841).
UDP-N-acetyl-D-glucosamine + G00015 <=> UDP + G00020 (R05987, EC 2.4.1.145). Catalysed by alpha-1,3-mannosylglycoprotein beta-1,4-N-acetylglucosaminyltransferase A/B: MGAT4A (101866133), MGAT4B (102143163), MGAT4D (102146807).
G00005 + GDP-D-mannose <=> G10526 + GDP (R06127, EC 2.4.1.131). Catalysed by alpha-1,2-mannosyltransferase: ALG11 (102145860).
G10526 + GDP-D-mannose <=> G00006 + GDP (R06128, EC 2.4.1.131). Catalysed by alpha-1,2-mannosyltransferase: ALG11.
GDP-D-mannose + G00004 <=> GDP + G00005 (R06238, EC 2.4.1.257). Catalysed by alpha-1,3/alpha-1,6-mannosyltransferase: ALG2.
Dolichyl phosphate D-mannose + G00006 <=> Dolichyl phosphate + G10595 (R06258, EC 2.4.1.258). Catalysed by alpha-1,3-mannosyltransferase: ALG3 (102134126).
Dolichyl phosphate D-mannose + G10596 <=> Dolichyl phosphate + G10597 (R06260, EC 2.4.1.260). Catalysed by alpha-1,6-mannosyltransferase: ALG12 (102117563).
Dolichyl phosphate D-mannose + G10597 <=> Dolichyl phosphate + G00007 (R06261, EC 2.4.1.261). Catalysed by alpha-1,2-mannosyltransferase: ALG9 (102121797).

Interactions and regulation (reference wiring, genes placed by orthology)
MAN1B1 is linked to MAN1A2/MAN1C1/MAN1A1 (relation type not given).
MAN1A2/MAN1C1/MAN1A1 is linked to MGAT1 (relation type not given).
MGAT1 is linked to MAN2A1/MAN2A2 (relation type not given).
MAN2A1/MAN2A2 is linked to MGAT2 (relation type not given).

Other genes on the map
ST3GAL3 (102124772): CMP-N-acetylneuraminate-beta-1,4-galactoside alpha-2,3-sialyltransferase isoform X5 [K00781; EC 2.4.3.6]
B4GALNT3 (102145263): beta-1,4-N-acetylgalactosaminyltransferase 3 isoform X1 [K09656; EC 2.4.1.244]
B4GALNT4 (102115389): N-acetyl-beta-glucosaminyl-glycoprotein 4-beta-N-acetylgalactosaminyltransferase 1 isoform X1 [K09657; EC 2.4.1.244]
CHST8 (102134540): carbohydrate sulfotransferase 8 [K09672; EC 2.8.2.-]
CHST9 (102136023): carbohydrate sulfotransferase 9 isoform X1 [K09673; EC 2.8.2.-]
HEXA (101925292): beta-hexosaminidase subunit alpha isoform X4 [K12373; EC 3.2.1.52]
HEXB (102118610): beta-hexosaminidase subunit beta [K12373; EC 3.2.1.52]
MGAT4C (101866242): alpha-1,3-mannosyl-glycoprotein 4-beta-N-acetylglucosaminyltransferase C isoform X1 [K13748; EC 2.4.1.201, 2.4.1.145]
102131925: alpha-1,3-mannosyl-glycoprotein 4-beta-N-acetylglucosaminyltransferase C-like [K13748; EC 2.4.1.201, 2.4.1.145]

Modules complete in this genome
N-glycosylation by oligosaccharyltransferase (M00072)
